NADH to cytochrome bo oxidase electron transfer I

Organism: Rhodobacter sphaeroides 2.4.1
Source: GCF_000012905Cyc 28.1 (computationally predicted pathway/genome database)

Steps:
1. NADH [in] + 5 H+ [in] + a ubiquinone <=> 4 H+ [out] + NAD+ [in] + a ubiquinol (EC 7.1.1.2; NADH-DEHYDROG-A-RXN)
   enzyme: NADH dehydrogenase subunit C; NADH dehydrogenase, encoded by nuoN1 (RSP_0112) + RSP_0111 + nuoL1 (RSP_0110) + nuoK1 (RSP_0109) + nuoJ1 (RSP_0108) + nuoI1 (RSP_0107) + nuoH1 (RSP_0106) + nuoG1 (RSP_0105) + nuoF1 (RSP_0104) + nuoE1 (RSP_0103) + nuoCD (RSP_0102) + nuoB1 (RSP_0101) + nuoA1 (RSP_0100)
   enzyme: NADH-ubiquinone oxidoreductase, encoded by RSP_1151
   enzyme: NADH dehydrogenase, encoded by nuoN (RSP_2530) + nuoM (RSP_2529) + nuoL (RSP_2527) + nuoK (RSP_2526) + nuoJ (RSP_2525) + nuoI (RSP_2523) + nuoH (RSP_2522) + nuoG (RSP_2521) + nuoF (RSP_2518) + nuoE (RSP_2516) + nuoD (RSP_2515) + nuoC (RSP_2514) + nuoB (RSP_2513) + nuoA (RSP_2512)
2. dioxygen [in] + 5 H+ [in] + 2 ubiquinol => 2 H2O [in] + 2 ubiquinone + 5 H+ [out] (EC 7.1.1.3; RXN0-5268)
   enzyme: cytochrome bd-I ubiquinol oxidase, encoded by qxtA (RSP_3212) + qxtB (RSP_3210)

Genes (30): nuoN1, RSP_0111, nuoL1, nuoK1, nuoJ1, nuoI1, nuoH1, nuoG1, nuoF1, nuoE1, nuoCD, nuoB1, nuoA1, RSP_1151, nuoN, nuoM, nuoL, nuoK, nuoJ, nuoI, nuoH, nuoG, nuoF, nuoE, nuoD, nuoC, nuoB, nuoA, qxtA, qxtB

Identifier: PWY0-1335
Pathway class: Aerobic Respiration; Electron Transfer Chains
Evidence: computational
